Protein lipoylation via endogenous pathway in Tianweitania populi

Class: Protein modification. Proteins placed by automatic annotation (unreviewed entries).

Sub-pathway: protein N(6)-(lipoyl)lysine from octanoyl-[acyl-carrier-protein]
Step 1 of 2: lipoyl(octanoyl) transferase (EC 2.3.1.181). Genes: lipB (GCM10016234_06820, A0A8J3DSA8)
  octanoyl-[ACP] + L-lysyl-[protein] = N(6)-octanoyl-L-lysyl-[protein] + holo-[ACP] + H(+) [RHEA:17665]
Step 2 of 2: lipoyl synthase (EC 2.8.1.8). Genes: lipA (GCM10016234_10140, A0A8J3DX88)
  [[Fe-S] cluster scaffold protein carrying a second [4Fe-4S](2+) cluster] + N(6)-octanoyl-L-lysyl-[protein] + 2 oxidized [2Fe-2S]-[ferredoxin] + 2 S-adenosyl-L-methionine + 4 H(+) = [[Fe-S] cluster scaffold protein] + N(6)-[(R)-dihydrolipoyl]-L-lysyl-[protein] + 4 Fe(3+) + 2 hydrogen sulfide + 2 5'-deoxyadenosine + 2 L-methionine + 2 reduced [2Fe-2S]-[ferredoxin] [RHEA:16585]
